Bacterial secretion system - Proteus terrae subsp. cibarius
KEGG pathway pcib03070
Organism: Proteus terrae subsp. cibarius (Prokaryotes > Bacteria > Enterobacteria > Proteus)
Genes are placed on KEGG's reference pathway by orthology. The organism may not use every step.
Class: Environmental Information Processing > Membrane transport

Gram-negative bacteria secrete a wide range of proteins whose functions include biogenesis of organelles, such as pilli and flagella, nutrient acquisition, virulence, and efflux of drugs and other toxins. Six distinct secretion systems have been shown to mediate protein export through the inner and outer membranes of Gram-negative bacteria. These pathways are highly conserved throughout the Gram-negative bacterial species. In Gram-positive bacteria, secreted proteins are commonly translocated across the single membrane by the Sec pathway or the two-arginine (Tat) pathway.

Genes:
tolC (F9282_15625): outer membrane channel protein TolC [K12340]
F9282_17320: EscF/YscF/HrpA family type III secretion system needle major subunit [K03221]
F9282_17295: EscV/YscV/HrcV family type III secretion system export apparatus protein [K03230]
F9282_17270: type III secretion protein [K03225]
F9282_04225: prepilin peptidase [K02464; EC 3.4.23.43, 2.1.1.-]
secD (F9282_03165): protein translocase subunit SecD [K03072]
secF (F9282_03170): protein translocase subunit SecF [K03074]
secE (F9282_18130): preprotein translocase subunit SecE [K03073]
secG (F9282_01435): preprotein translocase subunit SecG [K03075]
secY (F9282_00750): preprotein translocase subunit SecY [K03076]
yajC (F9282_03160): preprotein translocase subunit YajC [K03210]
yidC (F9282_19835): membrane protein insertase YidC [K03217]
secA (F9282_13800): preprotein translocase subunit SecA [K03070; EC 7.4.2.8]
secM (F9282_13805): secA regulator SecM [K13301]
ftsY (F9282_02235): signal recognition particle-docking protein FtsY [K03110]
secB (F9282_00250): protein-export chaperone SecB [K03071]
F9282_04450: signal recognition particle protein [K03106; EC 3.6.5.4]
tatA (F9282_01885): twin-arginine translocase TatA/TatE family subunit [K03116]
tatB (F9282_01890): Sec-independent protein translocase subunit TatB [K03117]
tatC (F9282_01895): Sec-independent protein translocase subunit TatC [K03118]
F9282_13780: ShlB/FhaC/HecB family hemolysin secretion/activation protein [K11017]
hpmA (F9282_13785): calcium-independent hemolysin HpmA [K11016]
F9282_20060: lytic transglycosylase domain-containing protein [K03194]
F9282_20080: hypothetical protein [K03200]
F9282_20095: haloacid dehalogenase [K03204]
F9282_20085: type IV secretion system protein [K03201]
F9282_20090: type IV secretion system protein [K03203]
F9282_20100: TrbI/VirB10 family protein [K03195]
F9282_20075: hypothetical protein [K03199; EC 7.4.2.8]
virB11 (F9282_20105): P-type DNA transfer ATPase VirB11 [K03196; EC 7.4.2.8]
F9282_20110: type IV secretory system conjugative DNA transfer family protein [K03205; EC 7.4.2.8]
vgrG (F9282_14245): type VI secretion system tip protein VgrG [K11904]
F9282_14235: Hcp family type VI secretion system effector [K11903]
tssJ (F9282_14310): type VI secretion system lipoprotein TssJ [K11906]
F9282_14290: type VI secretion protein VasK [K11891]
F9282_14225: DotU family type IV/VI secretion system protein [K11892]
tssH (F9282_14240): type VI secretion system ATPase TssH [K11907]
F9282_18860: VWA domain-containing protein [K11912; EC 2.7.11.1]

Compounds on the reference map, across all species:
ATP
